Pathway: Ribosome - Desulfomicrobium baculatum
KEGG pathway dba03010
Organism: Desulfomicrobium baculatum (Prokaryotes > Bacteria > Thermodesulfobacteriota > Desulfomicrobium)
The steps and any description are KEGG's general ones. This genome's genes are matched to them by orthology.
Class: Genetic Information Processing > Translation

Genes
- Dbac_2022: RNA binding S1 domain protein [K02945]
- Dbac_2963: ribosomal protein S1 [K02945]
- Dbac_2376: ribosomal protein S2 [K02967]
- Dbac_2768: ribosomal protein S3 [K02982]
- Dbac_2750: ribosomal protein S4 [K02986]
- Dbac_2757: ribosomal protein S5 [K02988]
- Dbac_1830: ribosomal protein S6 [K02990]
- Dbac_2778: ribosomal protein S7 [K02992]
- Dbac_2760: ribosomal protein S8 [K02994]
- Dbac_0048: ribosomal protein S9 [K02996]
- Dbac_2775: ribosomal protein S10 [K02946]
- Dbac_2751: ribosomal protein S11 [K02948]
- Dbac_2779: ribosomal protein S12 [K02950]
- Dbac_2752: ribosomal protein S13 [K02952]
- Dbac_2761: ribosomal protein S14 [K02954]
- Dbac_2419: ribosomal protein S15 [K02956]
- Dbac_3305: ribosomal protein S16 [K02959]
- Dbac_2765: ribosomal protein S17 [K02961]
- Dbac_1829: ribosomal protein S18 [K02963]
- Dbac_2770: ribosomal protein S19 [K02965]
- Dbac_0994: ribosomal protein S20 [K02968]
- Dbac_2461: ribosomal protein S21 [K02970]
- Dbac_2784: ribosomal protein L1 [K02863]
- Dbac_2771: ribosomal protein L2 [K02886]
- Dbac_2774: ribosomal protein L3 [K02906]
- Dbac_2773: ribosomal protein L4/L1e [K02926]
- Dbac_2762: ribosomal protein L5 [K02931]
- Dbac_2759: ribosomal protein L6 [K02933]
- Dbac_2782: ribosomal protein L7/L12 [K02935]
- Dbac_1828: ribosomal protein L9 [K02939]
- Dbac_2783: ribosomal protein L10 [K02864]
- Dbac_2785: ribosomal protein L11 [K02867]
- Dbac_0049: ribosomal protein L13 [K02871]
- Dbac_2764: ribosomal protein L14 [K02874]
- Dbac_2755: ribosomal protein L15 [K02876]
- Dbac_2767: ribosomal protein L16 [K02878]
- Dbac_2748: ribosomal protein L17 [K02879]
- Dbac_2758: ribosomal protein L18 [K02881]
- Dbac_3309: ribosomal protein L19 [K02884]
- Dbac_2994: ribosomal protein L20 [K02887]
- Dbac_3417: ribosomal protein L21 [K02888]
- Dbac_2769: ribosomal protein L22 [K02890]
- Dbac_2772: Ribosomal protein L25/L23 [K02892]
- Dbac_2763: ribosomal protein L24 [K02895]
- Dbac_0674: ribosomal 5S rRNA E-loop binding protein Ctc/L25/TL5 [K02897]
- Dbac_3418: ribosomal protein L27 [K02899]
- Dbac_0072: ribosomal protein L28 [K02902]
- Dbac_2766: ribosomal protein L29 [K02904]
- Dbac_2756: ribosomal protein L30 [K02907]
- Dbac_2792: ribosomal protein L31 [K02909]
- Dbac_0070: ribosomal protein L32 [K02911]
- Dbac_3154: ribosomal protein L34 [K02914]
- Dbac_2995: ribosomal protein L35 [K02916]
- Dbac_R0073: 16S ribosomal RNA [K01977]
- Dbac_R0011: 16S ribosomal RNA [K01977]
- Dbac_R0014: 23S ribosomal RNA [K01980]
- Dbac_R0074: 23S ribosomal RNA [K01980]
- Dbac_R0015: 5S ribosomal RNA [K01985]
- Dbac_R0072: 5S ribosomal RNA [K01985]
- Dbac_R0075: 5S ribosomal RNA [K01985]
